Organism: Phaseolus vulgaris
Source: CommonbeanCyc enzyme list, placed on PMN pathways by enzyme name (computationally predicted pathway/genome database)

Reactions in order:
1. a tRNAglu + L-glutamate + ATP => an L-glutamyl-[tRNAGlu] + diphosphate + AMP (EC 6.1.1.17)
   no enzyme is linked to this step in the database
2. an L-glutamyl-[tRNAGlu] + NADPH + H+ => (S)-4-amino-5-oxopentanoate + NADP+ + a tRNAglu (EC 1.2.1.70)
   enzyme: glutamyl-tRNA reductase, encoded by Phvul.002G216100, Phvul.008G185100, Phvul.009G146100
3. (S)-4-amino-5-oxopentanoate => 5-aminolevulinate (EC 5.4.3.8)
   enzyme: glutamate-1-semialdehyde aminotransferase, encoded by Phvul.009G118500
4. 2 5-aminolevulinate => H+ + 2 H2O + porphobilinogen (EC 4.2.1.24)
   enzyme: porphobilinogen synthase, encoded by Phvul.009G127100
5. 4 porphobilinogen + H2O => preuroporphyrinogen + 4 ammonium (EC 2.5.1.61)
   enzyme: hydroxymethylbilane synthase, encoded by Phvul.011G177100, Phvul.002G034500
6. preuroporphyrinogen => uroporphyrinogen-III + H2O (EC 4.2.1.75)
   enzyme: uroporphyrinogen-III synthase, encoded by Phvul.009G063100
7. uroporphyrinogen-III + 4 H+ => coproporphyrinogen III + 4 CO2 (EC 4.1.1.37)
   enzyme: uroporphyrinogen decarboxylase, encoded by Phvul.005G065500, Phvul.001G248800
8. coproporphyrinogen III + dioxygen + 2 H+ => protoporphyrinogen IX + 2 CO2 + 2 H2O (EC 1.3.3.3)
   enzyme: coproporphyrinogen III oxidase, encoded by Phvul.008G289900
9. protoporphyrinogen IX + 3 dioxygen => protoporphyrin IX + 3 hydrogen peroxide (EC 1.3.3.4)
   enzyme: protoporphyrinogen oxidase, encoded by Phvul.007G208700, Phvul.001G095800
10. protoporphyrin IX + Fe2+ => protoheme + 2 H+ (EC 4.98.1.1; location: periplasm (sensu Gram-negative Bacteria), cytosol)
   enzyme: ferrochelatase, encoded by Phvul.008G096000, Phvul.002G278100, Phvul.009G218100, Phvul.009G157600, Phvul.004G148200

Genes (18): Phvul.002G216100, Phvul.008G185100, Phvul.009G146100, Phvul.009G118500, Phvul.009G127100, Phvul.011G177100, Phvul.002G034500, Phvul.009G063100, Phvul.005G065500, Phvul.001G248800, Phvul.008G289900, Phvul.007G208700, Phvul.001G095800, Phvul.008G096000, Phvul.002G278100, Phvul.009G218100, Phvul.009G157600, Phvul.004G148200

The pathway described above is: superpathay of heme b biosynthesis from glutamate

Identifier: PWY-5918
Pathway class: Heme b Biosynthesis
Sub-pathways: heme b biosynthesis I (aerobic); tetrapyrrole biosynthesis I (from glutamate)
Linked pathways: L-glutamate -> L-glutamate Biosynthesis
Evidence in the reference record: computational

Summary (from the reference record of this pathway):
Heme (protoheme, heme b) is an iron-containing prosthetic group found in many essential proteins including cytochromes and heme-containing globins. In addition to its role in oxidative metabolism, heme also functions as a regulatory molecule in transcription, translation, protein targeting, protein stability, and cellular differentiation. Heme is a porphyrin member of the cyclic tetrapyrroles. Even though it is biosynthesized as protoheme, different derivatives of protoheme can be formed that differ in modifications to the porphyrin ring, including how it is bound to the protein, such as heme o, heme a, heme c, and heme d. The protoheme biosynthetic pathway shown here is found in some bacteria (including Escherichia coli), archaea, and plants. In these organisms the tetrapyrrole biosynthesis pathway starts with glutamate (see above and tetrapyrrole biosynthesis I (from glutamate)). In many other organisms, including animals, fungi, apicomplexan protozoa (such as the malaria parasite Plasmodium falciparum [PMID 15144063]), and members of the α-proteobacteria, the tetrapyrrole biosynthesis pathway starts with glycine and succinyl-CoA. Both the glycine and glutamate pathways are present in the chloroplast-containing Euglena gracilis (reviewed in [PMID 13680202, 15576047, 12051904, 16093570]).
